Organism: Ovis aries

Ligands in cell-cell communication lists:
- HCRT: listed by ConnectomeDB2025; inferred from the human pair; PMID 10498827, 11162621, 11250867, 11266181, 12208495, 12606634, 12702704, 14691055, 9491897

Receptor: HCRTR1